L-tryptophan biosynthesis in Limihaloglobus sulfuriphilus

Class: Amino-acid biosynthesis. Proteins placed by automatic annotation (unreviewed entries).

Sub-pathway: L-tryptophan from chorismate
Step 2 of 5: anthranilate phosphoribosyltransferase (EC 2.4.2.18). Genes: trpD (SMSP2_01136, A0A1Q2MDK8)
  N-(5-phospho-beta-D-ribosyl)anthranilate + diphosphate = 5-phospho-alpha-D-ribose 1-diphosphate + anthranilate [RHEA:11768]
Step 3 of 5: phosphoribosylanthranilate isomerase (EC 5.3.1.24). Genes: trpF (SMSP2_01134, A0A1Q2MDJ3)
  N-(5-phospho-beta-D-ribosyl)anthranilate = 1-(2-carboxyphenylamino)-1-deoxy-D-ribulose 5-phosphate [RHEA:21540]
Step 4 of 5: indole-3-glycerol-phosphate synthase (EC 4.1.1.48). Genes: trpC (SMSP2_01135, A0A1Q2MDQ5)
  1-(2-carboxyphenylamino)-1-deoxy-D-ribulose 5-phosphate + H(+) = (1S,2R)-1-C-(indol-3-yl)glycerol 3-phosphate + CO2 + H2O [RHEA:23476]
Step 5 of 5: tryptophan synthase (EC 4.2.1.20). Genes: trpA (SMSP2_01132, A0A1Q2MDK3), trpB_1 (SMSP2_01133, A0A1Q2MEV1)
  (1S,2R)-1-C-(indol-3-yl)glycerol 3-phosphate + L-serine = D-glyceraldehyde 3-phosphate + L-tryptophan + H2O [RHEA:10532]
